One subsystem of EMBL GEMs Bacillus lonarensis 25nlg, a genome-scale metabolic model of Bacillus lonarensis 25nlg: 7 reactions.
The model file names no subsystems; reactions are grouped by the subsystem or pathway that their identifiers have in BiGG, VMH, KEGG or MetaCyc, so a group may be only a fragment of its pathway.

reaction | equation | compartment | EC | gene rule | PMID
3-methylbutanoic acid transport via diffusion (extracellular to periplasm) | 3-Methylbutanoic acid [extracellular space] ⇌ 3-Methylbutanoic acid [periplasm] | several | - | - | -
4-hydroxybenzaldehyde transport via diffusion (extracellular to periplasm) | 4-Hydroxybenzaldehyde [extracellular space] ⇌ 4-Hydroxybenzaldehyde [periplasm] | several | - | - | -
Benzaldehyde transport via diffusion (Extra-organism to periplasm) | Benzaldehyde [periplasm] ⇌ Benzaldehyde [extracellular space] | several | - | - | -
Catechol transport via diffusion  extracellular to periplasm | Catechol [extracellular space] ⇌ Catechol [periplasm] | several | - | - | -
4-hydroxyphenylacetate transport via diffusion (extracellular to periplasm) | 4-Hydroxyphenylacetate [extracellular space] ⇌ 4-Hydroxyphenylacetate [periplasm] | several | - | - | -
Protoheme transport irreversible out via diffusion (periplasm to extracellular) | Protoheme [periplasm] → Protoheme [extracellular space] | several | - | - | -
Salmochelin S4 Fe III transport via ton system extracellular | H+ [periplasm] + Salmochelin-S4-Fe-III [extracellular space] → H+ [cytosol] + Salmochelin-S4-Fe-III [periplasm] | several | - | - | -

Subsystem: Transport, Outer Membrane